Pathway: Tryptophan metabolism - Actinobacillus porcitonsillarum
KEGG pathway apor00380
Organism: Actinobacillus porcitonsillarum (Prokaryotes > Bacteria > other Gammaproteobacteria > Actinobacillus)
Derived from the reference map by orthology, which does not show that the pathway is active here.
Class: Metabolism > Amino acid metabolism

Reactions
* 3-Hydroxyanthranilate => Cinnavalininate. 2 3-Hydroxyanthranilate + 4 Oxygen <=> Cinnavalininate + 2 Superoxide + 2 Hydrogen peroxide + 2 H+ (R02670, EC 1.11.1.6). Catalysed by catalase: DDU33_06505.
* 2-Oxoadipate => Glutaryl-CoA. 2-Oxoadipate + CoA + NAD+ <=> Glutaryl-CoA + CO2 + NADH + H+ (R01933, EC 1.2.1.-). Catalysed by dihydrolipoyl dehydrogenase: lpdA (DDU33_08820); 2-oxoglutarate dehydrogenase E2 component (dihydrolipoamide succinyltransferase): DDU33_07270.
* Crotonoyl-CoA => (S)-3-Hydroxybutanoyl-CoA. (S)-3-Hydroxybutanoyl-CoA <=> Crotonoyl-CoA + H2O (R03026, EC 4.2.1.17). Catalysed by 3-hydroxyacyl-CoA dehydrogenase / enoyl-CoA hydratase / 3-hydroxybutyryl-CoA epimerase: DDU33_09840.
* (S)-3-Hydroxybutanoyl-CoA => Acetoacetyl-CoA. (S)-3-Hydroxybutanoyl-CoA + NAD+ <=> Acetoacetyl-CoA + NADH + H+ (R01975, EC 1.1.1.35). Catalysed by 3-hydroxyacyl-CoA dehydrogenase / enoyl-CoA hydratase / 3-hydroxybutyryl-CoA epimerase: DDU33_09840.
